Organism: Pan troglodytes

Ligands in cell-cell communication lists:
1. GRN: listed by ConnectomeDB2025; inferred from the human pair; PMID 21393509
2. LTA (Lymphotoxin-alpha): listed by ConnectomeDB2025; inferred from the human pair; PMID 8123048
3. TNF (Tumor necrosis factor): listed by ConnectomeDB2025; inferred from the human pair; PMID 17195449, 19084540, 7664431

Receptor: TNFRSF1B